Organism: Digitaria exilis
Source: MapMan bin assignment (PLAZA 5.0)

Subgroup 1 (3):
Dexi1A01G0031820, Dexi1B01G0030850, Dexi7A01G0000720

Subgroup 2 (4):
Dexi1B01G0017740 Dexi7A01G0009880 Dexi1A01G0019110 Dexi7B01G0010750

Subgroup 3 (5):
Dexi7A01G0022560, Dexi6B01G0019410, Dexi2A01G0023820, Dexi6A01G0020360, Dexi2B01G0022460

MapMan bin: Protein homeostasis > autophagy > phagophore expansion > ATG8-binding cargo receptor activities
Identifier: 19.3.3.1
Parent bin: Protein homeostasis > autophagy > phagophore expansion
Child terms with annotated genes: Protein homeostasis > autophagy > phagophore expansion > ATG8-binding cargo receptor activities > cargo receptor protein (ATI1/2) (3); Protein homeostasis > autophagy > phagophore expansion > ATG8-binding cargo receptor activities > cargo receptor protein (NBR1) (4); Protein homeostasis > autophagy > phagophore expansion > ATG8-binding cargo receptor activities > cargo receptor protein (PUX7/8/9/13) (5)
